# Solute transport > primary active transport > V-type ATPase complex > peripheral V1 subcomplex > subunit E

Organism: Ostreococcus lucimarinus
Source: MapMan bin assignment (Mercator4 X4, Ensembl Plants 39)

Genes assigned to this bin (1):
- OSTLU_7408 (F-ATPase family transporter: protons (vacuolar))

Identifier: 24.1.1.2.5
Parent bin: Solute transport > primary active transport > V-type ATPase complex > peripheral V1 subcomplex
